Organism: Triticum aestivum

Inferred computationally, by protein orthology, from the curated rice pathway; names of forms and residue numbers follow that pathway's proteins.

Steps:

(1) 2'-hydroxygenistein+dimethylallyl-PP->2,3-dehydrokievitone+diphosphate
Inputs: 2'-hydroxygenistein + DMAPP
Outputs: 2,3-dehydrokievitone + PPi
Takes place in: cytosol
Catalysed by: Homologues of polyprenyl synthetase (LOC_OS01G50760.1) [plastid stroma], dimethylallyltranstransferase activity (EC 2.5.1.1)
Where:
  DMAPP = prenyl diphosphate
  Homologues of polyprenyl synthetase (LOC_OS01G50760.1) = any of TraesCS3B02G286300, TraesCS3A02G254300, TraesCS3D02G255200

Participating genes (3): TraesCS3A02G254300, TraesCS3B02G286300, TraesCS3D02G255200

Pathway: Kievitone biosynthesis
Plant Reactome R-TAE-1119569

Parent pathway: Secondary metabolism